RNA processing > RNA surveillance
Aegilops tauschii, MapMan bin assignment (PLAZA 5.0)

Identifier: 16.4
Parent bin: RNA processing
Child terms with annotated genes: RNA processing > RNA surveillance > exosome complex (26); RNA processing > RNA surveillance > mRNA deadenylation-dependent decay (25); RNA processing > RNA surveillance > non-canonical RNA decapping and decay (3)

RNA processing > RNA surveillance > exosome complex (26):
AET4Gv20156000 AET3Gv20651200 AET6Gv20348000 AET7Gv20764500 AET2Gv20981000 AET4Gv20669200 AET3Gv20202300 AET2Gv20323400 AET5Gv20829200 AET6Gv20355100 AET1Gv20951100 AET2Gv20316300 AET1Gv20646000 AET4Gv20763500 AET7Gv21281700 AET7Gv21121100 AET1Gv20937300 AET4Gv20195200 AET6Gv20363700 AET4Gv20312600 AET5Gv20416700 AET7Gv20480500 AET4Gv20001500 AET3Gv20585400 AET7Gv20021500
AET5Gv21228400

RNA processing > RNA surveillance > mRNA deadenylation-dependent decay (25):
AET1Gv20340000, AET1Gv20432000, AET1Gv20537800, AET1Gv20722900, AET1Gv20797700, AET2Gv20745500, AET2Gv20829800, AET3Gv20013800, AET3Gv20321500, AET3Gv20413500, AET3Gv20714400, AET4Gv20019600, AET4Gv20246600, AET4Gv20846500, AET5Gv20344300, AET5Gv20398200, AET5Gv20688200, AET5Gv20756000, AET5Gv21151600, AET6Gv20619400, AET6Gv20720600, AET6Gv20786700, AET6Gv20922200, AET6Gv21017900, AET7Gv20552000

RNA processing > RNA surveillance > non-canonical RNA decapping and decay (3):
- AET3Gv20856900
- AET2Gv20139200
- AET1Gv20596800
